L-homocysteine biosynthesis in Micromonospora rhizosphaerae

Class: Amino-acid biosynthesis. Proteins placed by automatic annotation (unreviewed entries).

Sub-pathway: L-homocysteine from S-adenosyl-L-homocysteine
Step 1 of 1: adenosylhomocysteinase (EC 3.13.2.1). Genes: ahcY (GA0070624_1832, A0A1C6RRG8)
  S-adenosyl-L-homocysteine + H2O = L-homocysteine + adenosine [RHEA:21708]
